DNA replication in Amycolatopsis xylanica

Class: Genetic information processing. Proteins placed by automatic annotation (unreviewed entries).

Member: ribonucleoside-diphosphate reductase (EC 1.17.4.1). Genes: SAMN05421504_105429 (A0A1H3JIP2), SAMN05421504_105428 (A0A1H3JKN7)
  a 2'-deoxyribonucleoside 5'-diphosphate + [thioredoxin]-disulfide + H2O = a ribonucleoside 5'-diphosphate + [thioredoxin]-dithiol [RHEA:23252]
